Organism: Novacetimonas maltaceti. Proteins placed by automatic annotation (unreviewed entries).

Member: D-alanine--D-alanine ligase (EC 6.3.2.4). Genes: ddlB (KMAL_27880, A0A2S3VY96)
  2 D-alanine + ATP = D-alanyl-D-alanine + ADP + phosphate + H(+) [RHEA:11224]
Member: UDP-N-acetylmuramate dehydrogenase (EC 1.3.1.98). Genes: murB (KMAL_27870, A0A2S3VYB5)
  UDP-N-acetyl-alpha-D-muramate + NADP(+) = UDP-N-acetyl-3-O-(1-carboxyvinyl)-alpha-D-glucosamine + NADPH + H(+) [RHEA:12248]
Member: UDP-N-acetylmuramoyl-L-alanine--D-glutamate ligase (EC 6.3.2.9). Genes: murD (KMAL_27830, A0A2S3VY92)
  UDP-N-acetyl-alpha-D-muramoyl-L-alanine + D-glutamate + ATP = UDP-N-acetyl-alpha-D-muramoyl-L-alanyl-D-glutamate + ADP + phosphate + H(+) [RHEA:16429]
Member: UDP-N-acetylglucosamine 1-carboxyvinyltransferase (EC 2.5.1.7). Genes: murA (KMAL_06430, A0A2S3W4C4)
  phosphoenolpyruvate + UDP-N-acetyl-alpha-D-glucosamine = UDP-N-acetyl-3-O-(1-carboxyvinyl)-alpha-D-glucosamine + phosphate [RHEA:18681]
Member: UDP-N-acetylmuramate--L-alanine ligase (EC 6.3.2.8). Genes: murC (KMAL_27860, A0A2S3VY80)
  UDP-N-acetyl-alpha-D-muramate + L-alanine + ATP = UDP-N-acetyl-alpha-D-muramoyl-L-alanine + ADP + phosphate + H(+) [RHEA:23372]
Member: UDP-N-acetylmuramoyl-L-alanyl-D-glutamate--2,6-diaminopimelate ligase (EC 6.3.2.13). Genes: murE (KMAL_27800, A0A2S3VYA6)
  UDP-N-acetyl-alpha-D-muramoyl-L-alanyl-D-glutamate + meso-2,6-diaminopimelate + ATP = UDP-N-acetyl-alpha-D-muramoyl-L-alanyl-gamma-D-glutamyl-meso-2,6-diaminopimelate + ADP + phosphate + H(+) [RHEA:23676]
Member: peptidoglycan glycosyltransferase (EC 2.4.99.28). Genes: mrcA (KMAL_20700, A0A2S3W082), mrdB (KMAL_09030, A0A2S3W3T1)
  [GlcNAc-(1->4)-Mur2Ac(oyl-L-Ala-gamma-D-Glu-L-Lys-D-Ala-D-Ala)](n)-di-trans,octa-cis-undecaprenyl diphosphate + beta-D-GlcNAc-(1->4)-Mur2Ac(oyl-L-Ala-gamma-D-Glu-L-Lys-D-Ala-D-Ala)-di-trans,octa-cis-undecaprenyl diphosphate = [GlcNAc-(1->4)-Mur2Ac(oyl-L-Ala-gamma-D-Glu-L-Lys-D-Ala-D-Ala)](n+1)-di-trans,octa-cis-undecaprenyl diphosphate + di-trans,octa-cis-undecaprenyl diphosphate + H(+) [RHEA:23708]
Member: UDP-N-acetylmuramoyl-tripeptide--D-alanyl-D-alanine ligase (EC 6.3.2.10). Genes: murF (KMAL_27810, A0A2S3VYA1)
  D-alanyl-D-alanine + UDP-N-acetyl-alpha-D-muramoyl-L-alanyl-gamma-D-glutamyl-meso-2,6-diaminopimelate + ATP = UDP-N-acetyl-alpha-D-muramoyl-L-alanyl-gamma-D-glutamyl-meso-2,6-diaminopimeloyl-D-alanyl-D-alanine + ADP + phosphate + H(+) [RHEA:28374]
Member: phospho-N-acetylmuramoyl-pentapeptide-transferase (EC 2.7.8.13). Genes: mraY (KMAL_27820, A0A2S3VYA7)
  UDP-N-acetyl-alpha-D-muramoyl-L-alanyl-gamma-D-glutamyl-meso-2,6-diaminopimeloyl-D-alanyl-D-alanine + di-trans,octa-cis-undecaprenyl phosphate = di-trans,octa-cis-undecaprenyl diphospho-N-acetyl-alpha-D-muramoyl-L-alanyl-D-glutamyl-meso-2,6-diaminopimeloyl-D-alanyl-D-alanine + UMP [RHEA:28386]
Member: undecaprenyldiphospho-muramoylpentapeptide beta-N-acetylglucosaminyltransferase (EC 2.4.1.227). Genes: murG (KMAL_27850, A0A2S3VZ60)
  di-trans,octa-cis-undecaprenyl diphospho-N-acetyl-alpha-D-muramoyl-L-alanyl-D-glutamyl-meso-2,6-diaminopimeloyl-D-alanyl-D-alanine + UDP-N-acetyl-alpha-D-glucosamine = di-trans,octa-cis-undecaprenyl diphospho-[N-acetyl-alpha-D-glucosaminyl-(1->4)]-N-acetyl-alpha-D-muramoyl-L-alanyl-D-glutamyl-meso-2,6-diaminopimeloyl-D-alanyl-D-alanine + UDP + H(+) [RHEA:31227]
Other members. Genes: murJ (KMAL_17820, A0A2S3W1X9), dacA (KMAL_00680, A0A2S3W5M3)

Pathway: peptidoglycan biosynthesis (cell wall biogenesis) in Novacetimonas maltaceti.
